One subsystem of AGORA2 Bacteroides fluxus YIT 12057, a genome-scale metabolic model of Bacteroides fluxus YIT 12057, version 2.01: 9 reactions and 3 genes.

1. Glycerone Phosphate Phosphohydrolase (Fostamatinib), periplasmatic
   O2 [periplasm] + R788 (Fostamatinib) [periplasm] -> CO2 [periplasm] + H+ [cytosol] + phosphate [cytosol] + R406 [periplasm]

2. Chloramphenicol Microbiota nitroreduction
   Chloramphenicol + H+ + NADPH <-> H2O + NADP+ + Nitrosochloramphenicol  (cytosol)
   Genes: 763034.3.3649.peg

3. Clonazepam Microbiota nitroreduction
   Clonazepam + 3 H+ + 3 NADPH <-> 7-Aminoclonazepam + 2 H2O + 3 NADP+  (cytosol)
   Genes: 763034.3.3649.peg

4. Cytidine Deaminase (Gemcitabine)
   Gemcitabine + H2O + H+ -> 2,2-Difluorodeoxyuridine + Ammonium  (cytosol)
   Genes: 763034.3.3185.peg

5. B-Galactosidase (Lactulose), Extracellular, periplasmatic
   H2O + Lactulose -> D-Fructose + D-Galactose  (periplasm)

6. H+/K+ Gastric/Non-Gastric P-ATPase And ABC ATPase, periplasmatic, EC 3.6.3.10, 3.6.3.12
   ATP [cytosol] + H2O [cytosol] + potassium [periplasm] -> ADP [cytosol] + H+ [periplasm] + potassium [cytosol] + phosphate [cytosol]

7. Nitrazepam Microbiota nitroreduction
   3 H+ + 3 NADPH + Nitrazepam, Benzalin, Neozepam <-> 7-Amino Nitrozepam + 2 H2O + 3 NADP+  (cytosol)
   Genes: 763034.3.3649.peg

8. Pyrimidine-Nucleoside Phosphorylase (Brivudine)
   2 Brivudine + O2 + 2 phosphate -> 2 (E)-5-(2-Bromovinyl)Uracil + 2 alpha-D-Ribose 1-phosphate  (cytosol)
   Genes: 763034.3.596_17.peg

9. Pyrimidine-Nucleoside Phosphorylase (Sorivudine)
   phosphate + Sorivudine -> (E)-5-(2-Bromovinyl)Uracil + alpha-D-Ribose 1-phosphate  (cytosol)
   Genes: 763034.3.596_17.peg

Subsystem: Drug metabolism